Pathway: Hypertrophic cardiomyopathy - Nomascus leucogenys (northern white-cheeked gibbon)
KEGG pathway nle05410
Organism: Nomascus leucogenys (northern white-cheeked gibbon) (Eukaryotes > Animals > Mammals > Primates)
Projected from a reference pathway through KEGG orthologs, so not all of it need apply to this organism.
Class: Human Diseases > Cardiovascular disease

## Interactions and regulation (reference wiring, genes placed by orthology)
  Key: -> activation, -| inhibition, => induced expression, =| repressed expression, --- binding, -+- dissociation, ..> indirect effect, -/- lost interaction, ... state change.
  LAMA2/LAMA1 --- DAG1
  DAG1 --- DAG1
  DAG1 --- DMD
  DMD --- ACTG1/ACTB
  ITGB1 group (ITGB1, ITGB3, ITGB4, ITGB5, ITGB6, ITGB7, ITGB8) --- ACTG1/ACTB
  SSPN --- the complex of SGCD + SGCG/SGCZ + SGCB + SGCA/SGCE
  DTNA --- the complex of SNTA1/SNTB2/SNTB1 + NOS1 + DMD
  CAV3 --- NOS1
  TNNC1 --- TNNI3; TNNT2
  TNNT2 --- TNNI3; TPM1 group (TPM1, TPM2, TPM3, TPM4, 100598772 [TPM3])
  TNNI3 --- ACTC1
  ACTC1 --- TPM1 group; 100599213 [MYH6_7]/100601359 [MYH6_7]
  100599213 [MYH6_7]/100601359 [MYH6_7] --- MYL3; MYL2
  MYBPC3 --- 100599213 [MYH6_7]/100601359 [MYH6_7]

## Genes
  100592115: angiotensin-converting enzyme [K01283; EC 3.4.15.1]
  105737894: LOW QUALITY PROTEIN: angiotensin-converting enzyme-like protein Ace3 [K01283; EC 3.4.15.1]
  TNF (100583968): tumor necrosis factor [K03156]
  CACNA1C (100580437): voltage-dependent L-type calcium channel subunit alpha-1C isoform X1 [K04850]
  CACNA1D (100600997): voltage-dependent L-type calcium channel subunit alpha-1D isoform X1 [K04851]
  CACNA1F (100590475): voltage-dependent L-type calcium channel subunit alpha-1F isoform X1 [K04853]
  CACNA1S (100589614): voltage-dependent L-type calcium channel subunit alpha-1S [K04857]
  CACNA2D1 (100595072): voltage-dependent calcium channel alpha-2/delta-1 [K04858]
  CACNA2D2 (100594884): voltage-dependent calcium channel alpha-2/delta-2 [K04859]
  CACNA2D3 (100601674): voltage-dependent calcium channel alpha-2/delta-3 [K04860]
  CACNA2D4 (100598790): voltage-dependent calcium channel alpha-2/delta-4 [K04861]
  CACNB1 (100599778): voltage-dependent calcium channel beta-1 [K04862]
  CACNB2 (100580212): voltage-dependent calcium channel beta-2 [K04863]
  CACNB3 (100588634): voltage-dependent calcium channel beta-3 [K04864]
  CACNB4 (100597041): voltage-dependent calcium channel beta-4 [K04865]
  CACNG1 (100605334): voltage-dependent calcium channel gamma-1 [K04866]
  CACNG2 (100593445): voltage-dependent calcium channel gamma-2 [K04867]
  CACNG3 (100589923): voltage-dependent calcium channel gamma-3 [K04868]
  CACNG4 (100591320): voltage-dependent calcium channel gamma-4 [K04869]
  CACNG5 (100605670): voltage-dependent calcium channel gamma-5 [K04870]
  CACNG6 (100604406): voltage-dependent calcium channel gamma-6 [K04871]
  CACNG7 (100603953): voltage-dependent calcium channel gamma-7 [K04872]
  CACNG8 (100603273): voltage-dependent calcium channel gamma-8 [K04873]
  RYR2 (100598810): ryanodine receptor 2 isoform X1 [K04962]
  IL6 (100586527): interleukin-6 isoform X2 [K05405]
  IGF1 (100595306): insulin-like growth factor I isoform X3 [K05459]
  LAMA2 (100583654): laminin subunit alpha-2 [K05637]
  LAMA1 (100591959): laminin subunit alpha-1 [K05637]
  ACTG1 (100598167): actin, cytoplasmic 2 [K05692]
  ACTB (100598411): actin, cytoplasmic 1 [K05692]
  ITGB1 (100595108): integrin beta-1 [K05719]
  SLC8A1 (100593425): sodium/calcium exchanger 1 isoform X1 [K05849]
  SLC8A3 (100603298): sodium/calcium exchanger 3 isoform X1 [K05849]
  SLC8A2 (100607302): sodium/calcium exchanger 2 [K05849]
  ATP2A1 (100582347): sarcoplasmic/endoplasmic reticulum calcium ATPase 1 isoform X1 [K05853; EC 7.2.2.10]
  ATP2A3 (100586790): sarcoplasmic/endoplasmic reticulum calcium ATPase 3 isoform X1 [K05853; EC 7.2.2.10]
  ATP2A2 (100597073): sarcoplasmic/endoplasmic reticulum calcium ATPase 2 [K05853; EC 7.2.2.10]
  TNNC1 (100581871): troponin C, slow skeletal and cardiac muscles [K05865]
  DAG1 (100579781): dystroglycan 1 [K06265]
  ITGA2B (100601385): integrin alpha-IIb [K06476]
  ITGA1 (100587675): integrin alpha-1 [K06480]
  ITGA2 (100588661): integrin alpha-2 isoform X1 [K06481]
  ITGA3 (100596503): integrin alpha-3 isoform X1 [K06482]
  ITGA4 (100602993): integrin alpha-4 isoform X1 [K06483]
  ITGA5 (100606925): integrin alpha-5 [K06484]
  ITGA6 (100600735): integrin alpha-6 isoform X2 [K06485]
  ITGAV (100604485): integrin alpha-V isoform X1 [K06487]
  ITGB3 (100593791): integrin beta-3 [K06493]
  ITGB4 (100606975): integrin beta-4 isoform X1 [K06525]
  ITGA7 (100589979): integrin alpha-7 isoform X1 [K06583]
  ITGA8 (100603717): integrin alpha 8 [K06584]
  ITGA9 (100595679): integrin alpha 9 [K06585]
  ITGA10 (100590974): integrin alpha 10 [K06586]
  ITGA11 (100589734): integrin alpha 11 [K06587]
  ITGB5 (100592156): integrin beta-5 isoform X1 [K06588]
  ITGB6 (100601748): integrin beta-6 isoform X2 [K06589]
  ITGB7 (100590097): integrin beta-7 [K06590]
  ITGB8 (100589408): integrin beta-8 [K06591]
  PRKAA2 (100582042): 5'-AMP-activated protein kinase catalytic subunit alpha-2 isoform X1 [K07198; EC 2.7.11.31]
  PRKAA1 (100595096): 5'-AMP-activated protein kinase catalytic subunit alpha-1 isoform X1 [K07198; EC 2.7.11.31]
  PRKAB2 (100597131): 5'-AMP-activated protein kinase subunit beta-2 [K07199]
  PRKAB1 (100600676): 5'-AMP-activated protein kinase subunit beta-1 [K07199]
  PRKAG2 (100598921): 5'-AMP-activated protein kinase subunit gamma-2 isoform X3 [K07200]
  PRKAG3 (100606474): 5'-AMP-activated protein kinase subunit gamma-3 [K07200]
  PRKAG1 (100607037): 5'-AMP-activated protein kinase subunit gamma-1 [K07200]
  DES (100586972): desmin [K07610]
  100598772: tropomyosin alpha-3 chain-like isoform X1 [K09290]
  TPM3 (100600342): tropomyosin alpha-3 chain isoform X8 [K09290]
  AGT (100605443): angiotensinogen [K09821]
  MYL2 (100590389): myosin regulatory light chain 2, ventricular/cardiac muscle isoform [K10351]
  DMD (100580690): dystrophin [K10366]
  TPM1 (100591881): tropomyosin alpha-1 chain isoform X18 [K10373]
  TPM2 (100597087): tropomyosin beta chain isoform X3 [K10374]
  TPM4 (100595904): tropomyosin alpha-4 chain isoform X1 [K10375]
  TNNI3 (100590739): troponin I, cardiac muscle [K12044]
  TNNT2 (100583829): troponin T, cardiac muscle isoform X1 [K12045]
  ACTC1 (100603570): actin, alpha cardiac muscle 1 [K12314]
  SGCD (100596761): delta-sarcoglycan [K12563]
  SGCG (100604026): gamma-sarcoglycan [K12564]
  SGCA (100597866): alpha-sarcoglycan [K12565]
  SGCB (100597556): beta-sarcoglycan [K12566]
  TTN (100602111): titin [K12567; EC 2.7.11.1]
  MYBPC3 (100597511): myosin-binding protein C, cardiac-type [K12568]
  EMD (100596277): emerin [K12569]
  LMNA (100603145): lamin [K12641]
  MYL3 (100583112): myosin light chain 3 [K12749]
  CAV3 (100591755): caveolin-3 [K12959]
  NOS1 (100597250): nitric oxide synthase, brain isoform X1 [K13240; EC 1.14.13.39]
  TGFB1 (100581386): transforming growth factor beta-1 proprotein isoform X2 [K13375]
  TGFB2 (100596183): transforming growth factor beta-2 proprotein isoform X1 [K13376]
  TGFB3 (100591391): transforming growth factor beta-3 proprotein [K13377]
  EDN1 (100579923): endothelin-1 [K16366]
  100599213: myosin-6 [K17751]
  100601359: myosin-7 [K17751]
  SSPN (100597545): sarcospan [K22194]
  SNTA1 (100597246): alpha-syntrophin [K24063]
  SNTB2 (100599225): beta-syntrophin [K24064]
  SNTB1 (100602896): beta-syntrophin [K24064]
  DTNA (100581800): dystrobrevin alpha [K26998]
  SGCE (100606139): epsilon-sarcoglycan [K27061]
  SGCZ (100600428): zeta-sarcoglycan [K27062]
